Cellular respiration > tricarboxylic acid cycle > aconitase
Zostera marina, MapMan bin assignment (PLAZA 5.0)

Identifier: 2.3.2
Parent bin: Cellular respiration > tricarboxylic acid cycle

Genes assigned to this bin (2):
- Zosma01g31030
- Zosma03g25000
